molybdenum cofactor biosynthesis

Organism: Sphagnum fallax
Source: SfallaxCyc enzyme list, placed on PMN pathways by enzyme name (computationally predicted pathway/genome database)

Steps:
1. S-adenosyl-L-methionine + GTP + a reduced two electron carrier => (8S)-3',8-cyclo-7,8-dihydroguanosine 5'-triphosphate + L-methionine + 5'-deoxyadenosine + an oxidized electron carrier + H+ (EC 4.1.99.22; RXN-8340)
   enzyme: GTP 3',8'-cyclase, encoded by Sphfalx01G107900, Sphfalx02G055100
2. (8S)-3',8-cyclo-7,8-dihydroguanosine 5'-triphosphate => cyclic pyranopterin phosphate + diphosphate (EC 4.6.1.17; RXN-17809)
   enzyme: cyclic pyranopterin monophosphate synthase, encoded by Sphfalx02G055100
3. cyclic pyranopterin phosphate + 2 thiocarboxylated [small subunit of molybdopterin synthase] + H2O => molybdopterin + 2 small subunit of molybdopterin synthase + 3 H+ (EC 2.8.1.12; RXN-8342)
   enzyme: molybdopterin synthase, encoded by Sphfalx08G127100, Sphfalx17G019700, Sphfalx04G059900, Sphfalx11G050200
   follows step 5
4. a small subunit of molybdopterin synthase + ATP + H+ => a carboxy-adenylated [small subunit of molybdopterin synthase] + diphosphate (EC 2.7.7.80; RXN-11361)
   enzyme: molybdopterin-synthase adenylyltransferase, encoded by Sphfalx09G024400, Sphfalx19G084700
5. a carboxy-adenylated [small subunit of molybdopterin synthase] + a [molybdopterin synthase sulfurtransferase]-S-sulfanyl-L-cysteine + a reduced two electron carrier => a thiocarboxylated [small subunit of molybdopterin synthase] + a [molybdopterin synthase sulfurtransferase]-L-cysteine + AMP + an oxidized electron carrier + H+ (EC 2.8.1.11; RXN-12473)
   enzyme: molybdopterin synthase sulfurtransferase, encoded by Sphfalx09G024400, Sphfalx19G084700
6. H+ + molybdopterin + ATP => adenylyl-molybdopterin + diphosphate (EC 2.7.7.75; RXN-8344)
   enzyme: molybdopterin adenylyltransferase, encoded by Sphfalx02G176300
   follows step 3
7. adenylyl-molybdopterin + molybdate + H+ => MoO2-molybdopterin cofactor + AMP + H2O (EC 2.10.1.1; RXN-8348)
   enzyme: molybdopterin molybdotransferase, encoded by Sphfalx02G176300
8. L-cysteine + an [L-cysteine desulfurase]-L-cysteine <=> L-alanine + an [L-cysteine desulfurase]-S-sulfanyl-L-cysteine (EC 2.8.1.7; RXN0-308)
   no enzyme is linked to this step in the database

Genes (9): Sphfalx01G107900, Sphfalx02G055100, Sphfalx08G127100, Sphfalx17G019700, Sphfalx04G059900, Sphfalx11G050200, Sphfalx09G024400, Sphfalx19G084700, Sphfalx02G176300

Identifier: PWY-6823
Pathway class: Molybdenum-Containing Cofactor Biosynthesis
Linked pathways: molybdopterin -> molybdenum cofactor biosynthesis
Evidence in the reference record: experimental

Summary (from the reference record of this pathway):
General Background The transition element molybdenum (Mo) has been long known as an essential micronutrient across the kingdoms of plants, animals, fungi and bacteria. However, molybdate itself is catalytically inactive and, with the exception of bacterial nitrogenase, needs to be activated through complexation by a special cofactor. There are several molybdenum cofactors, including molybdopterin (MPT), guanylyl molybdenum cofactor (MGD), cytidylyl molybdenum cofactor, or others [PMID 1587808]. The chemical nature and biosynthesis of molybdenum cofactors have been investigated in detail in bacteria [PMID 7836363, 8514783, 8514782, 1587808, 14761975] and plants [PMID 16669776, 16784786, 12147719, 16234918, 9421926]. All of the different cofactors are synthesized from molybdopterin (MPT). The variability of the molybdenum cofactors found in bacteria is achieved by the attachment of GMP, AMP, IMP, or CMP to the phosphate group of MPT. The MPT structure is conserved in all organisms and it has been demonstrated that its biosynthesis is preserved in bacteria and plants alike. It is produced from GTP via cyclic pyranopterin monophosphate (precursor Z) in two steps catalyzed by cyclic pyranopterin monophosphate synthase and molybdopterin synthase [PMID 7890743]. The small subunits of MPT synthases from different organisms (such as the bacterial MoaD protein) contain a double glycine motif at the C terminus. The free carboxylate group of the terminal glycine is activated by an accessory protein (MoeB in bacteria, MOCS3 in humans and Cnx5 in plants) to a carboxy-adenylate form, which is then sulfurylated by a sulfurase, resulting in a thiocarboxylate. Each small subunit in the complex donates the sulfur atom of the thiocarboxylate to cyclic pyranopterin monophosphate, resulting in formation of molybdopterin [PMID 11459846]. The insertion of Mo into molybdopterin, forming the biologically active prosthetic group, is catalyzed in eukaryotes by a multifunctional two-domain protein. The protein first activates molybdopterin to adenylyl-molybdopterin [PMID 15504727, 9341109, 11554796, 12590921, 10823911] and then inserts molybdate into the cofactor in a step that involves AMP cleavage [PMID 16636046, 15504727]. In a somewhat analogous manner, in Escherichia coli the MoeA protein mediates ligation of Mo to molybdopterin while the MogA protein enhances this process in an ATP-dependent manner [PMID 17198377]. The insertion of Mo coincides with the release of copper bound to the molybdopterin dithiolate sulfur [PMID 15306815] which seems to play a more stabilizing role of MPT-AMP than being actively involved in Mo insertion [PMID 16636046]. About This Pathway A difference between the prokaryotic and eukaryotic pathways occurs early in the pathway. In the bacterial pathway, the cysteine desulfurase (IscS) transfers a sulfur atom from L-cysteine directly to the small subunit of the MPT synthase, MoaD. In the eukaryotic pathway the sulfur from L-cysteine is first transferred to a cysteine desulfurylase (NFS1) [PMID 18650437], which transfers it to the sulfurylase domain of MOCS3. The latter transfers the sulfur to the small subunit of the molybdopterin synthase. Other differences between the two pathways are at the enzyme level. Some of the eukaryotic enzymes are fusion proteins with two functional domains, each catalyzing a different step in the pathway, while the bacterial proteins are single domain enzymes and catalyze only a single step.
